Carotenoid biosynthesis - Amycolatopsis cynarae
KEGG pathway acyn00906
Organism: Amycolatopsis cynarae (Prokaryotes > Bacteria > Actinomycetota > Amycolatopsis)
Genes are placed on KEGG's reference pathway by orthology. The organism may not use every step.
Only part of this genome's gene assignments is listed here.
Class: Metabolism > Metabolism of terpenoids and polyketides

## Reactions
15-cis-Phytoene => all-trans-Phytofluene. 15-cis-Phytoene + Acceptor <=> all-trans-Phytofluene + Reduced acceptor (R09692, EC 1.3.99.28, 1.3.99.29, 1.3.99.31). Catalysed by phytoene desaturase: crtI (ORV05_06080).
all-trans-Phytofluene => all-trans-zeta-Carotene. all-trans-Phytofluene + Acceptor <=> all-trans-zeta-Carotene + Reduced acceptor (R04787, EC 1.3.99.28, 1.3.99.29, 1.3.99.31). Catalysed by phytoene desaturase: crtI.
all-trans-zeta-Carotene => all-trans-Neurosporene. all-trans-zeta-Carotene + Reduced acceptor + Oxygen <=> all-trans-Neurosporene + 2 H2O + Acceptor (R04798, EC 1.3.99.26, 1.3.99.28, 1.3.99.31). Catalysed by phytoene desaturase: crtI.
all-trans-Neurosporene => Lycopene. all-trans-Neurosporene + Reduced acceptor + Oxygen <=> Lycopene + Acceptor + 2 H2O (R04800, EC 1.3.99.26, 1.3.99.31). Catalysed by phytoene desaturase: crtI.
